L-valine biosynthesis in Streptomyces lincolnensis

Class: Amino-acid biosynthesis. Proteins placed by automatic annotation (unreviewed entries).

Sub-pathway: L-valine from pyruvate
Step 1 of 4: acetolactate synthase (EC 2.2.1.6). Genes: SLINC_5942 (A0A1B1MHR0), SLINC_5943 (A0A1B1MI18)
  2 pyruvate + H(+) = (2S)-2-acetolactate + CO2 [RHEA:25249]
Step 2 of 4: ketol-acid reductoisomerase (NADP(+)) (EC 1.1.1.86); ketol-acid reductoisomerase [NAD(P)(+)] (EC 1.1.1.383). Genes: ilvC (SLINC_5944, A0A1B1MHV3)
  (2R)-2,3-dihydroxy-3-methylbutanoate + NADP(+) = (2S)-2-acetolactate + NADPH + H(+) [RHEA:22068]
  (2R,3R)-2,3-dihydroxy-3-methylpentanoate + NADP(+) = (S)-2-ethyl-2-hydroxy-3-oxobutanoate + NADPH + H(+) [RHEA:13493]
Step 3 of 4: dihydroxy-acid dehydratase (EC 4.2.1.9). Genes: ilvD (SLINC_4815, A0A1B1MEJ0)
  (2R,3R)-2,3-dihydroxy-3-methylpentanoate = (S)-3-methyl-2-oxopentanoate + H2O [RHEA:27694]
  (2R)-2,3-dihydroxy-3-methylbutanoate = 3-methyl-2-oxobutanoate + H2O [RHEA:24809]
Step 4 of 4: branched-chain-amino-acid transaminase (EC 2.6.1.42). Genes: SLINC_5962 (A0A1B1MHS3)
  L-leucine + 2-oxoglutarate = 4-methyl-2-oxopentanoate + L-glutamate [RHEA:18321]
  L-valine + 2-oxoglutarate = 3-methyl-2-oxobutanoate + L-glutamate [RHEA:24813]
  L-isoleucine + 2-oxoglutarate = (S)-3-methyl-2-oxopentanoate + L-glutamate [RHEA:24801]
